Organism: Lucilia sericata. Proteins placed by automatic annotation (unreviewed entries).

Other members. Genes: A0A1S6QN16

Pathway: (S)-allantoin degradation (nitrogen metabolism) in Lucilia sericata.
